Ether lipid metabolism - Lelliottia amnigena
KEGG pathway laz00565
Organism: Lelliottia amnigena (Prokaryotes > Bacteria > Enterobacteria > Lelliottia)
Derived from the reference map by orthology, which does not show that the pathway is active here.
Class: Metabolism > Lipid metabolism

Reactions:
- O-1-Alk-1-enyl-2-acyl-sn-glycero-3-phosphoethanolamine => 1-(1-Alkenyl)-sn-glycero-3-phosphoethanolamine. O-1-Alk-1-enyl-2-acyl-sn-glycero-3-phosphoethanolamine + H2O <=> 1-(1-Alkenyl)-sn-glycero-3-phosphoethanolamine + Carboxylate (R07379, EC 3.1.1.4). Catalysed by phospholipase A1/A2: A8A57_20685.
- 1-Radyl-2-acyl-sn-glycero-3-phosphocholine => 1-Organyl-2-lyso-sn-glycero-3-phosphocholine. 1-Radyl-2-acyl-sn-glycero-3-phosphocholine + H2O <=> 1-Organyl-2-lyso-sn-glycero-3-phosphocholine + Carboxylate (R07387, EC 3.1.1.4). Catalysed by phospholipase A1/A2: A8A57_20685.
